Clusters of the STRING functional association network
Organism: Kuraishia capsulata CBS 1993

Mixed, incl. Subtilase family, and Nuclear Receptor transcription pathway: W6MG77_9ASCO, W6MG90_9ASCO, W6MHX9_9ASCO, W6MNV4_9ASCO, W6MW22_9ASCO, W6MWG0_9ASCO
Sin3-type complex, and Histone deacetylase domain: W6MFP2_9ASCO, W6MFQ4_9ASCO, W6MI12_9ASCO, W6MIJ7_9ASCO, W6MKR7_9ASCO, W6MKT4_9ASCO, W6ML00_9ASCO, W6MLG5_9ASCO, W6MME5_9ASCO, W6MP88_9ASCO, W6MPA6_9ASCO, W6MQ05_9ASCO, W6MQ10_9ASCO, W6MQZ5_9ASCO, W6MRD1_9ASCO, W6MSB9_9ASCO, W6MWS6_9ASCO, W6MX53_9ASCO, W6MXP5_9ASCO
Protein deacylation, and Histone H3-methyl-lysine-9 demethylase activity: W6MFQ4_9ASCO, W6MI12_9ASCO, W6MIJ7_9ASCO, W6MKR7_9ASCO, W6MKT4_9ASCO, W6MLG5_9ASCO, W6MP88_9ASCO, W6MRD1_9ASCO, W6MWS6_9ASCO, W6MX53_9ASCO
Transcription export complex 2: W6MFA4_9ASCO, W6MGP6_9ASCO, W6MJD2_9ASCO, W6MNL1_9ASCO, SUS1
Rpd3S/Clr6-CII complex, and Histone deacetylase: W6MFQ4_9ASCO, W6MI12_9ASCO, W6MLG5_9ASCO, W6MRD1_9ASCO, W6MX53_9ASCO
GTP hydrolysis and joining of the 60S ribosomal subunit: W6MF72_9ASCO, RPS1, W6MFE8_9ASCO, W6MG29_9ASCO, W6MG59_9ASCO, W6MG82_9ASCO, W6MG97_9ASCO, W6MGD5_9ASCO, W6MGM8_9ASCO, W6MH79_9ASCO, W6MHN4_9ASCO, W6MHV2_9ASCO, W6MI20_9ASCO, W6MI70_9ASCO, W6MIP7_9ASCO, W6MIU1_9ASCO, W6MIW6_9ASCO, W6MJD7_9ASCO, W6MJK3_9ASCO, W6MJN9_9ASCO, W6MJS0_9ASCO, RPS0, W6MK41_9ASCO, W6MKB0_9ASCO, W6MKQ2_9ASCO, W6MKS5_9ASCO, W6MKU0_9ASCO, W6MKZ2_9ASCO, W6MLB8_9ASCO, W6MLJ0_9ASCO, W6MLX0_9ASCO, W6MM51_9ASCO, W6MM66_9ASCO, W6MMT3_9ASCO, W6MMX1_9ASCO, W6MPC2_9ASCO, W6MPR0_9ASCO, W6MPY0_9ASCO, W6MQX9_9ASCO, W6MR43_9ASCO, W6MR97_9ASCO, W6MRF7_9ASCO, W6MRH9_9ASCO, W6MRL9_9ASCO, W6MRZ6_9ASCO, W6MSP5_9ASCO, W6MSP8_9ASCO, W6MU64_9ASCO, W6MUE4_9ASCO, W6MVH0_9ASCO, W6MWH3_9ASCO, W6MX27_9ASCO, W6MX63_9ASCO, W6MX98_9ASCO, W6MXL0_9ASCO, W6MXV3_9ASCO, W6MXY9_9ASCO
GTP hydrolysis and joining of the 60S ribosomal subunit: W6MF72_9ASCO, RPS1, W6MFE8_9ASCO, W6MG59_9ASCO, W6MG82_9ASCO, W6MG97_9ASCO, W6MGD5_9ASCO, W6MGM8_9ASCO, W6MH79_9ASCO, W6MHN4_9ASCO, W6MHV2_9ASCO, W6MI70_9ASCO, W6MIP7_9ASCO, W6MIU1_9ASCO, W6MIW6_9ASCO, W6MJD7_9ASCO, W6MJK3_9ASCO, W6MJN9_9ASCO, RPS0, W6MK41_9ASCO, W6MKB0_9ASCO, W6MKQ2_9ASCO, W6MKS5_9ASCO, W6MKU0_9ASCO, W6MKZ2_9ASCO, W6MLB8_9ASCO, W6MLJ0_9ASCO, W6MM66_9ASCO, W6MMT3_9ASCO, W6MMX1_9ASCO, W6MPC2_9ASCO, W6MPR0_9ASCO, W6MPY0_9ASCO, W6MQX9_9ASCO, W6MR43_9ASCO, W6MR97_9ASCO, W6MRF7_9ASCO, W6MRH9_9ASCO, W6MRL9_9ASCO, W6MRZ6_9ASCO, W6MSP5_9ASCO, W6MSP8_9ASCO, W6MU64_9ASCO, W6MUE4_9ASCO, W6MWH3_9ASCO, W6MX27_9ASCO, W6MX63_9ASCO, W6MX98_9ASCO, W6MXL0_9ASCO, W6MXY9_9ASCO
GTP hydrolysis and joining of the 60S ribosomal subunit: W6MF72_9ASCO, RPS1, W6MG59_9ASCO, W6MG82_9ASCO, W6MG97_9ASCO, W6MGD5_9ASCO, W6MGM8_9ASCO, W6MH79_9ASCO, W6MHN4_9ASCO, W6MHV2_9ASCO, W6MI70_9ASCO, W6MIP7_9ASCO, W6MIU1_9ASCO, W6MIW6_9ASCO, W6MJK3_9ASCO, W6MJN9_9ASCO, RPS0, W6MK41_9ASCO, W6MKB0_9ASCO, W6MKQ2_9ASCO, W6MKS5_9ASCO, W6MKU0_9ASCO, W6MKZ2_9ASCO, W6MLB8_9ASCO, W6MLJ0_9ASCO, W6MM66_9ASCO, W6MMT3_9ASCO, W6MPC2_9ASCO, W6MPR0_9ASCO, W6MPY0_9ASCO, W6MQX9_9ASCO, W6MR43_9ASCO, W6MR97_9ASCO, W6MRF7_9ASCO, W6MRH9_9ASCO, W6MRZ6_9ASCO, W6MSP5_9ASCO, W6MU64_9ASCO, W6MUE4_9ASCO, W6MXL0_9ASCO, W6MXY9_9ASCO
Cytosolic large ribosomal subunit, and Zinc-binding ribosomal protein: RPS1, W6MGM8_9ASCO, W6MHV2_9ASCO, W6MIP7_9ASCO, W6MIU1_9ASCO, W6MJN9_9ASCO, W6MK41_9ASCO, W6MKZ2_9ASCO, W6MLB8_9ASCO, W6MM66_9ASCO, W6MMT3_9ASCO, W6MPC2_9ASCO, W6MPR0_9ASCO, W6MQX9_9ASCO, W6MR43_9ASCO, W6MR97_9ASCO, W6MRZ6_9ASCO, W6MSP5_9ASCO, W6MU64_9ASCO, W6MXL0_9ASCO
GTP hydrolysis and joining of the 60S ribosomal subunit: W6MF72_9ASCO, W6MG59_9ASCO, W6MG82_9ASCO, W6MG97_9ASCO, W6MH79_9ASCO, W6MHN4_9ASCO, W6MI70_9ASCO, W6MIW6_9ASCO, W6MJK3_9ASCO, RPS0, W6MKB0_9ASCO, W6MKQ2_9ASCO, W6MKS5_9ASCO, W6MKU0_9ASCO, W6MLJ0_9ASCO, W6MPY0_9ASCO, W6MRF7_9ASCO, W6MRH9_9ASCO, W6MXY9_9ASCO
Cytosolic large ribosomal subunit, and Ribosomal protein S9: W6MFE8_9ASCO, W6MJD7_9ASCO, W6MMX1_9ASCO, W6MRL9_9ASCO, W6MSP8_9ASCO, W6MWH3_9ASCO, W6MX27_9ASCO, W6MX63_9ASCO, W6MX98_9ASCO
Mixed, incl. rRNA transport, and Ribosomal protein S17: W6MG29_9ASCO, W6MI20_9ASCO, W6MJS0_9ASCO, W6MLX0_9ASCO, W6MM51_9ASCO, W6MVH0_9ASCO, W6MXV3_9ASCO
Mixed, incl. Ribosomal protein L12/P1/P2 family, and Ribosomal protein L6e: W6MJM1_9ASCO, W6MKM0_9ASCO, W6MNG9_9ASCO, W6MQD8_9ASCO, W6MWD7_9ASCO, W6MWW7_9ASCO
Mixed, incl. Ribosomal protein S11, and Ribosomal protein S13: W6MGL6_9ASCO, W6MIM9_9ASCO, W6MMD2_9ASCO, W6MUJ7_9ASCO, W6MXG2_9ASCO
Rpd3L complex: W6MFP2_9ASCO, W6ML00_9ASCO, W6MME5_9ASCO, W6MPA6_9ASCO, W6MQZ5_9ASCO
Eukaryotic 48S preinitiation complex: W6MF62_9ASCO, TIF32, W6MGW5_9ASCO, W6MHF2_9ASCO, INT6, PRT1, TIF34, W6MKC6_9ASCO, W6MLI9_9ASCO, TIF35, W6MMF5_9ASCO, W6MN34_9ASCO, W6MN60_9ASCO, W6MRZ4_9ASCO, NIP1, HCR1, W6MWK1_9ASCO
Eukaryotic translation initiation factor 3 complex: W6MGW5_9ASCO, W6MHF2_9ASCO, INT6, TIF34, W6MKC6_9ASCO, W6MLI9_9ASCO, TIF35, W6MMF5_9ASCO, W6MN34_9ASCO, NIP1
Organellar ribosome: W6MF15_9ASCO, W6MFR0_9ASCO, W6MFU7_9ASCO, W6MG56_9ASCO, W6MGC7_9ASCO, W6MGJ5_9ASCO, W6MGR5_9ASCO, W6MGS9_9ASCO, W6MGW6_9ASCO, W6MIE7_9ASCO, W6MJQ5_9ASCO, W6MKG7_9ASCO, W6MLL1_9ASCO, W6MLM5_9ASCO, W6MLM8_9ASCO, W6MLN2_9ASCO, W6MLY3_9ASCO, W6MM07_9ASCO, W6MM77_9ASCO, W6MMG6_9ASCO, W6MML6_9ASCO, W6MMU0_9ASCO, W6MN41_9ASCO, W6MNJ3_9ASCO, W6MNM0_9ASCO, W6MNP6_9ASCO, W6MNY7_9ASCO, W6MP10_9ASCO, W6MPE7_9ASCO, W6MPX6_9ASCO, W6MQI3_9ASCO, W6MQJ0_9ASCO, W6MQJ1_9ASCO, W6MQR2_9ASCO, W6MQV5_9ASCO, W6MR54_9ASCO, W6MR79_9ASCO, W6MRG5_9ASCO, W6MS51_9ASCO, W6MS77_9ASCO, W6MS95_9ASCO, W6MSM1_9ASCO, W6MSW7_9ASCO, W6MT77_9ASCO, W6MU04_9ASCO, W6MU22_9ASCO, W6MU67_9ASCO, W6MV05_9ASCO, W6MV74_9ASCO, W6MW67_9ASCO, W6MWE6_9ASCO, W6MX22_9ASCO, W6MX78_9ASCO, W6MXF4_9ASCO, W6MXP1_9ASCO
Organellar large ribosomal subunit, and Ribosomal protein S17: W6MFR0_9ASCO, W6MFU7_9ASCO, W6MGC7_9ASCO, W6MGS9_9ASCO, W6MLM8_9ASCO, W6MM77_9ASCO, W6MMG6_9ASCO, W6MML6_9ASCO, W6MMU0_9ASCO, W6MNM0_9ASCO, W6MNY7_9ASCO, W6MPX6_9ASCO, W6MQI3_9ASCO, W6MQJ0_9ASCO, W6MQV5_9ASCO, W6MR54_9ASCO, W6MR79_9ASCO, W6MRG5_9ASCO, W6MS51_9ASCO, W6MS95_9ASCO, W6MSM1_9ASCO, W6MT77_9ASCO, W6MU22_9ASCO, W6MX22_9ASCO
Mixed, incl. Organellar large ribosomal subunit, and Ribosomal protein L23: W6MFU7_9ASCO, W6MM77_9ASCO, W6MMG6_9ASCO, W6MML6_9ASCO, W6MMU0_9ASCO, W6MNY7_9ASCO, W6MPX6_9ASCO, W6MQJ0_9ASCO, W6MQV5_9ASCO, W6MR79_9ASCO, W6MRG5_9ASCO, W6MS95_9ASCO, W6MSM1_9ASCO
Mixed, incl. Zinc-binding ribosomal protein, and Ribosomal protein L7/L12, C-terminal/adaptor protein ClpS-like: W6MFU7_9ASCO, W6MM77_9ASCO, W6MMG6_9ASCO, W6MML6_9ASCO, W6MMU0_9ASCO, W6MNY7_9ASCO, W6MQV5_9ASCO
Mixed, incl. Ribosomal protein L23, and Translation elongation factor EF1B/ribosomal protein S6: W6MPX6_9ASCO, W6MQJ0_9ASCO, W6MR79_9ASCO, W6MRG5_9ASCO, W6MS95_9ASCO, W6MSM1_9ASCO
Organellar large ribosomal subunit: W6MFR0_9ASCO, W6MGC7_9ASCO, W6MGS9_9ASCO, W6MLM8_9ASCO, W6MNM0_9ASCO, W6MQI3_9ASCO, W6MR54_9ASCO, W6MS51_9ASCO, W6MT77_9ASCO, W6MU22_9ASCO, W6MX22_9ASCO
Mixed, incl. Ribosomal protein L3, and Ribosomal protein L2: W6MFR0_9ASCO, W6MQI3_9ASCO, W6MR54_9ASCO, W6MS51_9ASCO, W6MX22_9ASCO
Set3 complex: W6MKK7_9ASCO, W6MKM7_9ASCO, W6MM62_9ASCO, W6MUD7_9ASCO, W6MX34_9ASCO
Organellar ribosome: W6MF15_9ASCO, W6MGR5_9ASCO, W6MGW6_9ASCO, W6MIE7_9ASCO, W6MKG7_9ASCO, W6MLL1_9ASCO, W6MLM5_9ASCO, W6MLN2_9ASCO, W6MLY3_9ASCO, W6MM07_9ASCO, W6MN41_9ASCO, W6MNJ3_9ASCO, W6MNP6_9ASCO, W6MP10_9ASCO, W6MPE7_9ASCO, W6MQJ1_9ASCO, W6MQR2_9ASCO, W6MS77_9ASCO, W6MSW7_9ASCO, W6MU67_9ASCO, W6MV05_9ASCO, W6MV74_9ASCO, W6MWE6_9ASCO, W6MX78_9ASCO, W6MXP1_9ASCO
Organellar small ribosomal subunit: W6MF15_9ASCO, W6MGW6_9ASCO, W6MLL1_9ASCO, W6MLY3_9ASCO, W6MM07_9ASCO, W6MN41_9ASCO, W6MNP6_9ASCO, W6MP10_9ASCO, W6MQJ1_9ASCO, W6MS77_9ASCO, W6MU67_9ASCO, W6MV05_9ASCO, W6MV74_9ASCO
Organellar small ribosomal subunit, and Ribosomal protein S10: W6MF15_9ASCO, W6MGW6_9ASCO, W6MLL1_9ASCO, W6MN41_9ASCO, W6MNP6_9ASCO, W6MP10_9ASCO, W6MS77_9ASCO, W6MV74_9ASCO
Mixed, incl. Ribosomal protein S9, and Ribosomal protein S14: W6MLY3_9ASCO, W6MM07_9ASCO, W6MQJ1_9ASCO, W6MU67_9ASCO, W6MV05_9ASCO
Organellar large ribosomal subunit: W6MGR5_9ASCO, W6MIE7_9ASCO, W6MKG7_9ASCO, W6MLM5_9ASCO, W6MLN2_9ASCO, W6MNJ3_9ASCO, W6MPE7_9ASCO, W6MSW7_9ASCO, W6MWE6_9ASCO, W6MXP1_9ASCO
Mixed, incl. Ribosomal protein L23, and Ribosomal protein L30, conserved site: W6MGR5_9ASCO, W6MNJ3_9ASCO, W6MPE7_9ASCO, W6MSW7_9ASCO, W6MXP1_9ASCO
Organellar small ribosomal subunit, and Phosphatidylethanolamine-binding protein, eukaryotic: W6MF11_9ASCO, W6MFC1_9ASCO, W6MGZ5_9ASCO, W6MGZ6_9ASCO, W6MIY3_9ASCO, W6MJ81_9ASCO, W6MJF3_9ASCO, W6MKE0_9ASCO, W6MMN4_9ASCO, W6MMP4_9ASCO, W6MPE9_9ASCO, W6MPJ4_9ASCO, W6MW97_9ASCO, W6MXT5_9ASCO
Mixed, incl. Ribosomal protein S19, and Phosphatidylethanolamine-binding protein, eukaryotic: W6MF11_9ASCO, W6MGZ6_9ASCO, W6MIY3_9ASCO, W6MJ81_9ASCO, W6MKE0_9ASCO, W6MMP4_9ASCO, W6MPJ4_9ASCO
Manganese/iron superoxide dismutase, C-terminal, and Enoyl-CoA hydratase/isomerase: W6MGZ5_9ASCO, W6MJF3_9ASCO, W6MPE9_9ASCO, W6MW97_9ASCO, W6MXT5_9ASCO
Cotranslational protein targeting to membrane, and Sec62/Sec63 complex: W6MFA7_9ASCO, W6MFI4_9ASCO, W6MG41_9ASCO, W6MGC2_9ASCO, W6MIV5_9ASCO, W6MJ11_9ASCO, W6MJL8_9ASCO, W6MKQ3_9ASCO, W6MMB8_9ASCO, W6MMD1_9ASCO, W6MMX7_9ASCO, W6MN47_9ASCO, W6MND9_9ASCO, W6MPP3_9ASCO, W6MQW9_9ASCO, W6MVH3_9ASCO
Rough endoplasmic reticulum: W6MFA7_9ASCO, W6MG41_9ASCO, W6MGC2_9ASCO, W6MJ11_9ASCO, W6MMD1_9ASCO, W6MN47_9ASCO, W6MND9_9ASCO, W6MVH3_9ASCO
Mixed, incl. Ino80 complex, and SNF2, N-terminal: W6MG91_9ASCO, W6MH26_9ASCO, W6MIA9_9ASCO, W6MIT6_9ASCO, W6MJK1_9ASCO, W6MKD3_9ASCO, W6MKH3_9ASCO, W6MKP0_9ASCO, W6MKS4_9ASCO, W6MLW6_9ASCO, W6MMB3_9ASCO, W6MMI6_9ASCO, W6MMX4_9ASCO, W6MP63_9ASCO, W6MPH3_9ASCO, W6MQ59_9ASCO, W6MRU3_9ASCO, W6MRV7_9ASCO, W6MSA1_9ASCO, W6MSZ2_9ASCO, W6MUD3_9ASCO, W6MWH1_9ASCO, W6MX45_9ASCO, W6MXE1_9ASCO, W6MXN6_9ASCO
Signal recognition particle: W6MIV5_9ASCO, W6MJL8_9ASCO, W6MKQ3_9ASCO, W6MMB8_9ASCO, W6MPP3_9ASCO, W6MQW9_9ASCO
GTP1/OBG, conserved site, and ZC3H15/TMA46 family, C-terminal: W6MFT4_9ASCO, W6MIA2_9ASCO, W6MNS0_9ASCO, W6MTX0_9ASCO, W6MUY1_9ASCO, W6MWD9_9ASCO
Eukaryotic Translation Termination, and RF-1 domain: W6MF86_9ASCO, W6MI35_9ASCO, W6MPS9_9ASCO, W6MPT8_9ASCO, W6MSI2_9ASCO, W6MU27_9ASCO
